Glycerol degradation via glycerol kinase pathway in Klenkia taihuensis

Class: Polyol metabolism. Proteins placed by automatic annotation (unreviewed entries).

Sub-pathway: sn-glycerol 3-phosphate from glycerol
Step 1 of 1: glycerol kinase (EC 2.7.1.30). Genes: glpK (SAMN05661030_0261, A0A1I1GVG0), glpK (SAMN05661030_0258, A0A1I1GVY6)
  glycerol + ATP = sn-glycerol 3-phosphate + ADP + H(+) [RHEA:21644]
